Glycogen biosynthesis in Piaya cayana

Class: Glycan biosynthesis. Proteins placed by automatic annotation (unreviewed entries).

Member: glycogen(starch) synthase (EC 2.4.1.11). Genes: Gys2 (PIACAY_R05716, A0A850WYX0)
  [(1->4)-alpha-D-glucosyl](n) + UDP-alpha-D-glucose = [(1->4)-alpha-D-glucosyl](n+1) + UDP + H(+) [RHEA:18549]
Member: UTP--glucose-1-phosphate uridylyltransferase (EC 2.7.7.9). Genes: Ugp2 (PIACAY_R02241, A0A850XLB9)
  alpha-D-glucose 1-phosphate + UTP + H(+) = UDP-alpha-D-glucose + diphosphate [RHEA:19889]
